Pathway: Lysine degradation - Limnobacter thiooxidans
KEGG pathway lto00310
Organism: Limnobacter thiooxidans (Prokaryotes > Bacteria > Betaproteobacteria > Limnobacter)
Genes are placed on KEGG's reference pathway by orthology. The organism may not use every step.
Class: Metabolism > Amino acid metabolism

Reactions
* 5-Oxopentanoate <=> Glutarate. 5-Oxopentanoate + NAD+ + H2O <=> Glutarate + NADH + H+ (R02401, EC 1.2.1.20). Catalysed by succinate-semialdehyde dehydrogenase / glutarate-semialdehyde dehydrogenase: RGQ30_07220.
* Crotonoyl-CoA => (S)-3-Hydroxybutanoyl-CoA. (S)-3-Hydroxybutanoyl-CoA <=> Crotonoyl-CoA + H2O (R03026, EC 4.2.1.17). Catalysed by enoyl-CoA hydratase: RGQ30_04600, RGQ30_13930; 3-hydroxyacyl-CoA dehydrogenase / enoyl-CoA hydratase / 3-hydroxybutyryl-CoA epimerase: RGQ30_03970.
* (S)-3-Hydroxybutanoyl-CoA <=> Acetoacetyl-CoA. (S)-3-Hydroxybutanoyl-CoA + NAD+ <=> Acetoacetyl-CoA + NADH + H+ (R01975, EC 1.1.1.35). Catalysed by 3-hydroxyacyl-CoA dehydrogenase / enoyl-CoA hydratase / 3-hydroxybutyryl-CoA epimerase: RGQ30_03970.
* Acetoacetyl-CoA => Acetyl-CoA. 2 Acetyl-CoA <=> CoA + Acetoacetyl-CoA (R00238, EC 2.3.1.9). Catalysed by acetyl-CoA C-acetyltransferase: RGQ30_03960, RGQ30_09130, RGQ30_17220, RGQ30_18490, RGQ30_18530.
* [Dihydrolipoyllysine-residue succinyltransferase] S-glutaryldihydrolipoyllysine => Glutaryl-CoA. Glutaryl-CoA + Enzyme N6-(dihydrolipoyl)lysine <=> CoA + [Dihydrolipoyllysine-residue succinyltransferase] S-glutaryldihydrolipoyllysine (R02571, EC 2.3.1.61). Catalysed by 2-oxoglutarate dehydrogenase E2 component (dihydrolipoamide succinyltransferase): odhB (RGQ30_18650).
* Enzyme N6-(dihydrolipoyl)lysine => Enzyme N6-(lipoyl)lysine. Enzyme N6-(dihydrolipoyl)lysine + NAD+ <=> Enzyme N6-(lipoyl)lysine + NADH + H+ (R07618, EC 1.8.1.4). Catalysed by dihydrolipoyl dehydrogenase: lpdA_1 (RGQ30_13490), lpdA_2 (RGQ30_18640).
